ROS detoxification in Flavobacterium frigidarium
Subsystem of Flavobacterium_frigidarium_A3_bc50_testmultiplegenomes (TheMEMOLab/SalmonMicrobialGenomeAtlas_SMGA), a genome-scale metabolic model of Flavobacterium frigidarium. It holds 3 reactions and 7 genes.

- 2 H+ + 2 superoxide => Hydrogen peroxide + O2 in the cytosol. Superoxide Dismutase (EC 1.15.1.1), encoded by (Flavobacterium_frigidarium_A3_bc50__testmultiplegenomes.RAST.CDS.3314 or Flavobacterium_frigidarium_A3_bc50__testmultiplegenomes.RAST.CDS.2417) or Flavobacterium_frigidarium_A3_bc50__testmultiplegenomes.RAST.CDS.1148.
- Hydrogen peroxide + Reduced thioredoxin => 2 H2O + Oxidized thioredoxin in the cytosol. hydrogen peroxide reductase (thioredoxin) (EC 1.11.1.15, 1.11.1.16), encoded by Flavobacterium_frigidarium_A3_bc50__testmultiplegenomes.RAST.CDS.2506.
- 2 Hydrogen peroxide => 2 H2O + O2 in the cytosol. Hydrogen-Peroxide:Hydrogen-Peroxide Oxidoreductase Ec:1.11.1.6, encoded by Flavobacterium_frigidarium_A3_bc50__testmultiplegenomes.RAST.CDS.2241 or Flavobacterium_frigidarium_A3_bc50__testmultiplegenomes.RAST.CDS.1530 or Flavobacterium_frigidarium_A3_bc50__testmultiplegenomes.RAST.CDS.2721.